Gene set: AUXILIARY_ACTIVITIES_AA1
Species: Gossypium arboreum
Database: PlantGSEA
Description: AA1 Auxiliary Activities

Genes (3):
Cotton_A_41171, Cotton_A_21049, Cotton_A_11229
